Pentose phosphate pathway in Anopheles epiroticus

Class: Carbohydrate degradation. Proteins placed by automatic annotation (unreviewed entries).

Sub-pathway: D-ribose 5-phosphate from D-ribulose 5-phosphate (non-oxidative stage)
Step 1 of 1: ribose-5-phosphate isomerase (EC 5.3.1.6). Genes: AEPI003532 (A0A182P9C7)
  aldehydo-D-ribose 5-phosphate = D-ribulose 5-phosphate [RHEA:14657]

Sub-pathway: D-glyceraldehyde 3-phosphate and beta-D-fructose 6-phosphate from D-ribose 5-phosphate and D-xylulose 5-phosphate (non-oxidative stage)
Step 2 of 3: transaldolase (EC 2.2.1.2). Genes: AEPI009357 (A0A182PQX6)
  D-sedoheptulose 7-phosphate + D-glyceraldehyde 3-phosphate = D-erythrose 4-phosphate + beta-D-fructose 6-phosphate [RHEA:17053]

Sub-pathway: D-ribulose 5-phosphate from D-glucose 6-phosphate (oxidative stage)
Step 1 of 3: glucose-6-phosphate dehydrogenase (NADP(+)) (EC 1.1.1.49); glucose-6-phosphate dehydrogenase [NAD(P)(+)] (EC 1.1.1.363). Genes: AEPI000701 (A0A182P1B9)
  D-glucose 6-phosphate + NADP(+) = 6-phospho-D-glucono-1,5-lactone + NADPH + H(+) [RHEA:15841]
Step 2 of 3: 6-phosphogluconolactonase (EC 3.1.1.31). Genes: AEPI005711 (A0A182PFK4)
  6-phospho-D-glucono-1,5-lactone + H2O = 6-phospho-D-gluconate + H(+) [RHEA:12556]
Step 3 of 3: phosphogluconate dehydrogenase (NADP(+)-dependent, decarboxylating) (EC 1.1.1.44). Genes: AEPI002604 (A0A182P6Q6)
  6-phospho-D-gluconate + NADP(+) = D-ribulose 5-phosphate + CO2 + NADPH [RHEA:10116]
